# Phytohormone action > signalling peptides > CRP (cysteine-rich-peptide) category > GASA/GAST-peptide activity > GASA-precursor polypeptide

Organism: Triticum dicoccoides
Source: MapMan bin assignment (PLAZA 5.0)

Genes assigned to this bin (22):
LOC119286651, LOC119293369, LOC119297400, LOC119298019, LOC119303640, LOC119303734, LOC119311337, LOC119311905, LOC119323923, LOC119337347, LOC119341422, LOC119358560, LOC119359225, LOC119366767, LOC119367563, LOC119367914, TRIDC1BG045710, TRIDC1BG045720, TRIDC2BG000970, TRIDC5BG038190, TRIDC6AG060640, TRIDC7AG026210

Identifier: 11.10.2.1.1
Parent bin: Phytohormone action > signalling peptides > CRP (cysteine-rich-peptide) category > GASA/GAST-peptide activity
